Pathway: C5-Branched dibasic acid metabolism - Mycobacterium kansasii ATCC 12478
KEGG pathway mkn00660
Organism: Mycobacterium kansasii ATCC 12478 (Prokaryotes > Bacteria > Actinomycetota > Mycobacterium)
Genes are placed on KEGG's reference pathway by orthology. The organism may not use every step.
Only part of this genome's gene assignments is listed here.
Class: Metabolism > Carbohydrate metabolism

## Isoleucine biosynthesis, pyruvate => 2-oxobutanoate (module M00535, partly present)
Step 1: Pyruvate => (R)-2-Methylmalate. Reaction R07399.
Step 2: (R)-2-Methylmalate <=> 2-Methylmaleate. (R)-2-Methylmalate <=> 2-Methylmaleate + H2O (R03896, EC 4.2.1.35). Catalysed by 3-isopropylmalate/(R)-2-methylmalate dehydratase large subunit: MKAN_05285, MKAN_23620; 3-isopropylmalate/(R)-2-methylmalate dehydratase small subunit: MKAN_05290, MKAN_23625.
Step 3: 2-Methylmaleate <=> D-erythro-3-Methylmalate. 2-Methylmaleate + H2O <=> D-erythro-3-Methylmalate (R03898, EC 4.2.1.35). Catalysed by 3-isopropylmalate/(R)-2-methylmalate dehydratase large subunit: MKAN_05285, MKAN_23620; 3-isopropylmalate/(R)-2-methylmalate dehydratase small subunit: MKAN_05290, MKAN_23625.
Step 4: D-erythro-3-Methylmalate <=> 2-Oxobutanoate. 2-Oxobutanoate + CO2 + NADH + H+ <=> D-erythro-3-Methylmalate + NAD+ (R00994, EC 1.1.1.85). Catalysed by 3-isopropylmalate dehydrogenase: MKAN_23560.

## Further reactions
* Pyruvate => (S)-2-Acetolactate. (S)-2-Acetolactate + CO2 <=> 2 Pyruvate (R00226, EC 2.2.1.6). Catalysed by acetolactate synthase I/II/III large subunit: MKAN_03030, MKAN_11705, MKAN_16720, MKAN_19875, MKAN_23525, MKAN_25710; acetolactate synthase I/III small subunit: MKAN_23530.
* Itaconate <=> Itaconyl-CoA. ATP + Itaconate + CoA <=> ADP + Orthophosphate + Itaconyl-CoA (R02404, EC 6.2.1.5). Catalysed by succinyl-CoA synthetase alpha subunit: MKAN_08980; succinyl-CoA synthetase beta subunit: MKAN_08985.
